Organism: Candidatus Manganitrophus noduliformans. Proteins placed by automatic annotation (unreviewed entries).

Sub-pathway: pyridoxine 5'-phosphate from D-erythrose 4-phosphate
Step 4 of 5: 4-hydroxythreonine-4-phosphate dehydrogenase (EC 1.1.1.262). Genes: pdxA (MNODULE_14910, A0A7X6DRR2)
  4-(phosphooxy)-L-threonine + NAD(+) = 3-amino-2-oxopropyl phosphate + CO2 + NADH [RHEA:32275]
Step 5 of 5: pyridoxine 5'-phosphate synthase (EC 2.6.99.2). Genes: pdxJ (MNODULE_21370, A0A7X6ID35)
  3-amino-2-oxopropyl phosphate + 1-deoxy-D-xylulose 5-phosphate = pyridoxine 5'-phosphate + phosphate + 2 H2O + H(+) [RHEA:15265]

Pathway: pyridoxine 5'-phosphate biosynthesis (cofactor biosynthesis) in Candidatus Manganitrophus noduliformans.
